Organism: Glycine max
Source: MapMan bin assignment (PLAZA 5.0)

Genes assigned to this bin (3):
- LOC100811402 (malate dehydrogenase, cytoplasmic-like)
- LOC100783188 (malate dehydrogenase, cytoplasmic)
- LOC547963 (cytosolic malate dehydrogenase)

MapMan bin: Lipid metabolism > fatty acid biosynthesis > citrate shuttle > cytosolic NAD-dependent malate dehydrogenase
Identifier: 5.1.1.3
Parent bin: Lipid metabolism > fatty acid biosynthesis > citrate shuttle
